A KEGG organism pathway
Organism: Vagococcus luciliae (Prokaryotes > Bacteria > Bacilli > Vagococcus)
Genes are placed on KEGG's reference pathway by orthology. The organism may not use every step.

[Reaction sequence 1]
Step 1: D-Fructose 6-phosphate => D-Glucosamine 6-phosphate. L-Glutamine + D-Fructose 6-phosphate <=> L-Glutamate + D-Glucosamine 6-phosphate (R00768, EC 2.6.1.16). Catalysed by glutamine---fructose-6-phosphate transaminase (isomerizing): glmS (G314FT_14690).
Step 2: D-Glucosamine 6-phosphate <=> alpha-D-Glucosamine 1-phosphate. alpha-D-Glucosamine 1-phosphate <=> D-Glucosamine 6-phosphate (R02060, EC 5.4.2.10). Catalysed by phosphoglucosamine mutase: glmM (G314FT_14680).
Step 3: alpha-D-Glucosamine 1-phosphate => N-Acetyl-alpha-D-glucosamine 1-phosphate. Acetyl-CoA + alpha-D-Glucosamine 1-phosphate <=> CoA + N-Acetyl-alpha-D-glucosamine 1-phosphate (R05332, EC 2.3.1.157). Catalysed by bifunctional UDP-N-acetylglucosamine pyrophosphorylase / glucosamine-1-phosphate N-acetyltransferase: glmU (G314FT_02020).
Step 4: N-Acetyl-alpha-D-glucosamine 1-phosphate => UDP-N-acetyl-alpha-D-glucosamine. UTP + N-Acetyl-alpha-D-glucosamine 1-phosphate <=> Diphosphate + UDP-N-acetyl-alpha-D-glucosamine (R00416, EC 2.7.7.23). Catalysed by bifunctional UDP-N-acetylglucosamine pyrophosphorylase / glucosamine-1-phosphate N-acetyltransferase: glmU.
Step 5: UDP-N-acetyl-alpha-D-glucosamine => UDP-N-acetyl-3-(1-carboxyvinyl)-D-glucosamine. Phosphoenolpyruvate + UDP-N-acetyl-alpha-D-glucosamine <=> UDP-N-acetyl-3-(1-carboxyvinyl)-D-glucosamine + Orthophosphate (R00660, EC 2.5.1.7). Catalysed by UDP-N-acetylglucosamine 1-carboxyvinyltransferase: murAB (G314FT_12530), murA1 (G314FT_17760).
Step 6: UDP-N-acetyl-3-(1-carboxyvinyl)-D-glucosamine => UDP-N-acetylmuramate. UDP-N-acetylmuramate + NAD+ <=> UDP-N-acetyl-3-(1-carboxyvinyl)-D-glucosamine + NADH + H+ (R03191, EC 1.3.1.98). Catalysed by UDP-N-acetylmuramate dehydrogenase: murB (G314FT_01880). Alternatively: UDP-N-acetylmuramate + NADP+ <=> UDP-N-acetyl-3-(1-carboxyvinyl)-D-glucosamine + NADPH + H+ (R03192, EC 1.3.1.98). Catalysed by UDP-N-acetylmuramate dehydrogenase: murB.

[Reaction sequence 2]
Step 1: alpha-D-Glucose => alpha-D-Glucose 6-phosphate. ATP + alpha-D-Glucose <=> ADP + alpha-D-Glucose 6-phosphate (R01786, EC 2.7.1.2). Catalysed by glucokinase: glcK (G314FT_16750).
Step 2: alpha-D-Glucose 6-phosphate <=> D-Glucose 1-phosphate. D-Glucose 1-phosphate <=> alpha-D-Glucose 6-phosphate (R00959, EC 5.4.2.2). Catalysed by phosphoglucomutase: pgcA (G314FT_13760).
Step 3: D-Glucose 1-phosphate <=> UDP-glucose. UTP + D-Glucose 1-phosphate <=> Diphosphate + UDP-glucose (R00289, EC 2.7.7.9). Catalysed by UTP--glucose-1-phosphate uridylyltransferase: gtaB (G314FT_12720).

[Further reactions]
* UDP-glucose => UDP-glucuronate. UDP-glucose + H2O + 2 NAD+ <=> UDP-glucuronate + 2 NADH + 2 H+ (R00286, EC 1.1.1.22). Catalysed by UDPglucose 6-dehydrogenase: ugd (G314FT_20620).
* D-Fructose 6-phosphate <=> D-Mannose 6-phosphate. D-Mannose 6-phosphate <=> D-Fructose 6-phosphate (R00772, EC 5.3.1.8). Catalysed by mannose-6-phosphate isomerase: yvyI (G314FT_19240).
* alpha-D-Galactose 1-phosphate <=> UDP-alpha-D-galactose. UDP-glucose + alpha-D-Galactose 1-phosphate <=> D-Glucose 1-phosphate + UDP-alpha-D-galactose (R00955, EC 2.7.7.12). Catalysed by UDPglucose--hexose-1-phosphate uridylyltransferase: galT (G314FT_13570).
* UDP-glucose <=> UDP-alpha-D-galactose (R00291, EC 5.1.3.2). Catalysed by UDP-glucose 4-epimerase: galE (G314FT_12210).
* D-Glucosamine 6-phosphate => D-Fructose 6-phosphate. D-Glucosamine 6-phosphate + H2O <=> D-Fructose 6-phosphate + Ammonia (R00765, EC 3.5.99.6). Catalysed by glucosamine-6-phosphate deaminase: nagB (G314FT_13560).
* UDP-N-acetyl-alpha-D-glucosamine <=> UDP-N-acetyl-D-mannosamine (R00420, EC 5.1.3.14). Catalysed by UDP-N-acetylglucosamine 2-epimerase (non-hydrolysing): mnaA (G314FT_11100).
* N-Acetyl-D-mannosamine 6-phosphate <=> N-Acetyl-D-glucosamine 6-phosphate. N-Acetyl-D-glucosamine 6-phosphate <=> N-Acetyl-D-mannosamine 6-phosphate (R02087, EC 5.1.3.9). Catalysed by N-acylglucosamine-6-phosphate 2-epimerase: nanE (G314FT_07940).
* N-Acetyl-D-glucosamine 6-phosphate => D-Glucosamine 6-phosphate. N-Acetyl-D-glucosamine 6-phosphate + H2O <=> D-Glucosamine 6-phosphate + Acetate (R02059, EC 3.5.1.25). Catalysed by N-acetylglucosamine-6-phosphate deacetylase: agaA (G314FT_10940).
* N-Acetylmuramic acid 6-phosphate <=> N-Acetyl-D-glucosamine 6-phosphate. (R)-Lactate + N-Acetyl-D-glucosamine 6-phosphate <=> N-Acetylmuramic acid 6-phosphate + H2O (R08555, EC 4.2.1.126). Catalysed by N-acetylmuramic acid 6-phosphate etherase: murQ (G314FT_09110).
* alpha-D-Glucose 6-phosphate <=> beta-D-Fructose 6-phosphate (R02740, EC 5.3.1.9). Catalysed by glucose-6-phosphate isomerase: pgi (G314FT_15910).
* alpha-D-Glucose 6-phosphate <=> D-Fructose 6-phosphate (R13199, EC 5.3.1.9). Catalysed by glucose-6-phosphate isomerase: pgi.
* D-Mannose => D-Mannose 6-phosphate. Protein N(pi)-phospho-L-histidine + D-Mannose <=> Protein histidine + D-Mannose 6-phosphate (R02630, EC 2.7.1.191). Catalysed by mannose PTS system EIIA component: G314FT_06260; mannose PTS system EIIAB component: manX_1 (G314FT_18950); mannose PTS system EIIC component: sorA_1 (G314FT_10770), sorA_2 (G314FT_18940); mannose PTS system EIID component: manZ_1 (G314FT_06290), manZ_2 (G314FT_10760), manZ_3 (G314FT_18930).
* D-Fructose => D-Fructose 6-phosphate. ATP + D-Fructose <=> ADP + D-Fructose 6-phosphate (R00760, EC 2.7.1.4). Catalysed by fructokinase: gmuE (G314FT_01540).

The pathway described above: Amino sugar and nucleotide sugar metabolism - Vagococcus luciliae
KEGG pathway vlc00520
Class: Metabolism > Glycan biosynthesis and metabolism

[Modules complete in this genome]
* UDP-Glc biosynthesis, Glc => UDP-Glc (M00549)
* UDP-GlcNAc biosynthesis, prokaryotes, Fru-6P => UDP-GlcNAc (M00909)
* UDP-MurNAc biosynthesis, Fru-6P => UDP-MurNAc (M00995)
